Organism: Zea mays NC350
Source: MaizeGDB_E2P2_NC350 E2P2 pathway table (computationally predicted pathway/genome database)

Reactions in order:
1. GTP + H2O => H+ + formate + 7,8-dihydroneopterin 3'-triphosphate (EC 3.5.4.16)
   enzyme: GTP cyclohydrolase I, encoded by Zm00036ab069450, Zm00036ab445530
2. 7,8-dihydroneopterin 3'-triphosphate + H2O => H+ + 7,8-dihydroneopterin 3'-phosphate + diphosphate (EC 3.6.1.67)
   no enzyme is linked to this step in the database
3. 7,8-dihydroneopterin 3'-phosphate + H2O => D-erythro-7,8-dihydroneopterin + phosphate (EC 3.6.1)
   no enzyme is linked to this step in the database
4. D-erythro-7,8-dihydroneopterin => glycolaldehyde + 6-(hydroxymethyl)-7,8-dihydropterin (EC 4.1.2.25)
   enzyme: dihydroneopterin aldolase, encoded by Zm00036ab040580, Zm00036ab040710
5. 6-(hydroxymethyl)-7,8-dihydropterin + ATP => H+ + (7,8-dihydropterin-6-yl)methyl diphosphate + AMP (EC 2.7.6.3)
   no enzyme is linked to this step in the database
6. chorismate + L-glutamine => 4-amino-4-deoxychorismate + L-glutamate (EC 2.6.1.85)
   enzyme: aminodeoxychorismate synthase, encoded by Zm00036ab281700
7. 4-amino-4-deoxychorismate => H+ + 4-aminobenzoate + pyruvate (EC 4.1.3.38)
   enzyme: aminodeoxychorismate lyase, encoded by Zm00036ab121840, Zm00036ab200460, Zm00036ab243330
8. (7,8-dihydropterin-6-yl)methyl diphosphate + 4-aminobenzoate => 7,8-dihydropteroate + diphosphate (EC 2.5.1.15)
   no enzyme is linked to this step in the database
   follows step 5
9. L-glutamate + 7,8-dihydropteroate + ATP => H+ + 7,8-dihydrofolate monoglutamate + phosphate + ADP (EC 6.3.2.12)
   enzyme: dihydrofolate synthase, encoded by Zm00036ab141080, Zm00036ab422400
10. a 7,8-dihydrofolate + NADPH + H+ => a tetrahydrofolate + NADP+ (EC 1.5.1.3)
   enzyme: dihydrofolate reductase, encoded by Zm00036ab027530, Zm00036ab059110, Zm00036ab083870, Zm00036ab083900, Zm00036ab114950, Zm00036ab115970, Zm00036ab174910, Zm00036ab185490, Zm00036ab286730, Zm00036ab341410
11. a tetrahydrofolate + L-glutamate + ATP => a tetrahydrofolate + ADP + phosphate (EC 6.3.2.17)
   enzyme: tetrahydrofolate synthase, encoded by Zm00036ab045740, Zm00036ab308560, Zm00036ab404370, Zm00036ab415570
12. 5,6,7,8-tetrahydrofolate + L-glutamate + ATP => 2 H+ + THF-L-glutamate + ADP + phosphate (EC 6.3.2.17)
   enzyme: tetrahydrofolate synthase, encoded by Zm00036ab045740, Zm00036ab308560, Zm00036ab404370, Zm00036ab415570
   follows step 10
13. UDP-α-D-glucose + 4-aminobenzoate => p-aminobenzoate-β-D-glucopyranosyl ester + UDP
   no enzyme is linked to this step in the database
   follows step 7
14. a 5,10-methenyltetrahydrofolate + H2O <=> an N10-formyltetrahydrofolate + H+ (EC 3.5.4.9)
   enzyme: methenyltetrahydrofolate cyclohydrolase, encoded by Zm00036ab101180, Zm00036ab213810, Zm00036ab365400
15. an N10-formyltetrahydrofolate + ADP + phosphate <=> a tetrahydrofolate + ATP + formate (EC 6.3.4.3)
   enzyme: formate--tetrahydrofolate ligase, encoded by Zm00036ab324420

Genes (28): Zm00036ab069450, Zm00036ab445530, Zm00036ab040580, Zm00036ab040710, Zm00036ab281700, Zm00036ab121840, Zm00036ab200460, Zm00036ab243330, Zm00036ab141080, Zm00036ab422400, Zm00036ab027530, Zm00036ab059110, Zm00036ab083870, Zm00036ab083900, Zm00036ab114950, Zm00036ab115970, Zm00036ab174910, Zm00036ab185490, Zm00036ab286730, Zm00036ab341410, Zm00036ab045740, Zm00036ab308560, Zm00036ab404370, Zm00036ab415570, Zm00036ab101180, Zm00036ab213810, Zm00036ab365400, Zm00036ab324420

The pathway described above is: tetrahydrofolate biosynthesis II

Identifier: PWY-3742
Pathway class: Folate Biosynthesis
Evidence in the reference record: computational

Summary (from the reference record of this pathway):
General information: Tetrahydrofolate (vitamin B9) and its derivatives, commonly termed folates, are vital cofactors for enzymes mediating one-carbon-transfer reactions [PMID 9190084] [PMID 10785666]. Folates are involved in a wide range of key metabolic functions including the biosynthesis of methionine, purines, thymidylate and panthotenate. In plants folates are also involved in photorespiration, amino acid metabolism and chloroplastic protein biosynthesis [PMID 11960743] [PMID 12644692]. The fluxes through C1 pathways mediated by folates are especially high for methylated compounds such as the secondary metabolites lignin, alkaloids and betaines and for primary metabolites such as choline, pectine and chlorophyll [PMID 11337394]. Although the biosynthetic steps in microbial folate biosynthesis essentially mirror the plant variant several differences are noteworthy. In contrast to the bacteria pathway (superpathway of tetrahydrofolate biosynthesis and salvage) which predominantly takes place in the cytosol, the plant variant of tetrahydrofolate biosynthesis is split between three subcellular compartments [PMID 11960743]. Several plant enzymes involved in the tetrahydrofolate biosynthesis differ from their microbial counterparts with regard to functionality, regulation and composition [PMID 9190084] [PMID 14745019] [PMID 15500462]. Plants prefer the polyglutamylated forms of folates (compare folate polyglutamylation, folate polyglutamylation II) since the turnover rate of those compounds is markedly increased [PMID 9190084] and meets the high demands for folates as observed in plants [PMID 11960743]. In addition the conjugated forms of folate facilitate the retention of the vitamin within the cell and its subcellular compartments [PMID 1916088]. Bacteria, fungi, and plants synthesize folates de novo, but humans are unable to synthesize folate and need a dietary supply. Lack of folate is the most serious vitamin deficiency decease for humans and results in reduced DNA synthesis and cell division rate. Folates are, to a varying degree, all unstable, due to the oxidative cleavage into pteridine and pPABA glutamate moieties which is additionally promoted by light. The high demand for folate in fundamental metabolic processes and their chemical susceptibility to oxygen and light may be part of the difficulties to prevent folate deficiency even in highly developed countries and has aroused intensive research to genetically engineer the folate biosynthetic pathway. Special information: Folates are tripartite molecules and are made up of pterin, p-aminobenzoate (pABA) and glutamate moieties. In plants the pterin moiety is formed from GTP in the cytosol, which couples to pABA (synthesized in plastids) in mitochondria followed by subsequent glutamylation and reduction steps which may take place in cytosol, mitochondria and plastids [PMID 11960743] [PMID 11752472]. The one-carbon units are either attached to the N-5 of the pterin moiety, to the N-10 of the pAPA moiety or are brigded in between those two (e.g. 5,10-methenyl or methylene-THF). Increased efforts in research to unravel the plant folate biosynthesis have recently resulted in the cloning of the missing plant enzymes - aminodeoxychorismate synthase (ADCS) [PMID 14745019], aminodeoxychorismate lyase (ADC lyase) [PMID 15500462] and dihydroneopterin aldolase (DHN aldolase) [PMID 15107504] [PMID 15165863]completing the enzymatic steps in folate biosynthesis. In the pABA branch a reaction unique to plants has been identified, which reversibly converts pABA to its glucose ester by a cytosolic glucosyltransferase. It has been shown that most of the pAPA in plants exists as glucose ester. Although the physiological function of this reaction remains to be elucidated the glucose ester was proposed to be involved in storage and transportation processes of pAPA [PMID 12668665]. The complete set of folate enzymes is only present in mitochondria. However, the recent discovery that folylpolyglutamate synthases are present in cytosol, mitochondria and plastids with each of them encoded by a different gene in Arabidopsis thaliana [PMID 11752472] points to the fact that at least parts of the pathway can be carried out independently in those compartments. Interestingly, the enzyme hydrolyzing the polyglutamylated folates (γ-glutamyl hydrolase) has been found to be an extracellular enzyme in plants [PMID 8912628]. Consequently, the transport and exact conversion of folates and their derivatives within the different cell compartments and their regulation pattern remains to be clarified before successfully attempting the endeavor to genetically engineer this pathway.
